MapMan bin: Photosynthesis > photophosphorylation > photosystem II > assembly > assembly factor (HCF136)
Species: Sequoiadendron giganteum
Database: MapMan bin assignment (PLAZA 5.0)
Identifier: 1.1.1.3.5
Parent bin: Photosynthesis > photophosphorylation > photosystem II > assembly

Genes assigned to this bin (1):
- SEGI_34707
